Organism: Campylobacter jejuni sub jejuni NCTC 11168 ATCC 700819, genome GCF_000009085.1 (Campylobacterota); 10 of 12 orthologous groups of one pathway present.

- ArgA, N-acetylglutamate synthase (COG1246; EC 2.3.1.1): Cj0295 (YP_002343733.1, 152 aa)
- ArgB, N-acetylglutamate kinase (COG0548; EC 2.7.2.8): Cj0226 (YP_002343669.1, 281 aa)
- ArgC, N-acetyl-gamma-glutamylphosphate reductase (COG0002; EC 1.2.1.38): Cj0224 (YP_002343667.1, 342 aa)
- ArgD, Acetylornithine aminotransferase (COG4992; EC 2.6.1.11;EC 2.6.1.17): Cj0227 (YP_002343670.1, 395 aa)
- ArgE, Acetylornithine deacetylase (COG0624; EC 3.5.1.16): Cj1048c (YP_002344443.1, 365 aa)
- CarA, Carbamoylphosphate synthase small subunit (COG0505; EC 6.3.5.5): Cj1494c (YP_002344874.1, 372 aa)
- CarB, Carbamoylphosphate synthase large subunit (COG0458; EC 6.3.5.5): Cj0279 (YP_002343720.1, 1089 aa)
- ArgF, Ornithine carbamoyltransferase (COG0078; EC 2.1.3.3): Cj0994c (YP_002344389.1, 306 aa)
- ArgG, Argininosuccinate synthase (COG0137; EC 6.3.4.5): Cj0665c (YP_002344089.1, 406 aa)
- ArgH, Argininosuccinate lyase (COG0165; EC 4.3.2.1): Cj0931c (YP_002344329.1, 460 aa)
Not found in this genome: ArgJ (COG1364), ArgD (COG0160)

Pathway or system: Arginine biosynthesis.
